Organism: Geothrix oryzae Red222, genome GCF_030295385.1 (Acidobacteriota); 7 of 10 orthologous groups of one pathway present.

- ThrA, Homoserine dehydrogenase (COG0460; EC 1.1.1.3): QUD34_RS01390 (WP_286354798.1, 825 aa)
  (1) L-homoserine + NAD(+) = L-aspartate 4-semialdehyde + NADH + H(+). (2) L-homoserine + NADP(+) = L-aspartate 4-semialdehyde + NADPH + H(+)
- MetA, Homoserine O-succinyltransferase (COG1897; EC 2.3.1.46): QUD34_RS12700 (WP_286354079.1, 311 aa)
  L-homoserine + succinyl-CoA = O-succinyl-L-homoserine + CoA
- MetC, Cystathionine gamma-synthase (COG0626; EC 2.5.1.48): QUD34_RS00980 (WP_286354718.1, 384 aa), QUD34_RS05865 (WP_286355663.1, 404 aa), QUD34_RS15070 (WP_286354518.1, 397 aa)
  O-succinyl-L-homoserine + L-cysteine = L,L-cystathionine + succinate + H(+)
- MET17, O-acetylhomoserine sulfhydrylase (COG2873; EC 2.5.1.49): QUD34_RS12695 (WP_286354078.1, 429 aa)
  O-acetyl-L-homoserine + methanethiol = L-methionine + acetate + H(+)
- MetH1, Methionine synthase I (cobalamin-dependent), methyltransferase domain (COG0646; EC 2.1.1.13): QUD34_RS12675 (WP_286354074.1, 621 aa), QUD34_RS12685 (WP_286354076.1, 1140 aa)
  (6S)-5-methyl-5,6,7,8-tetrahydrofolate + L-homocysteine = (6S)-5,6,7,8-tetrahydrofolate + L-methionine
- MetH2, Methionine synthase I, cobalamin-binding domain (COG1410; EC 2.1.1.13): QUD34_RS12685 (WP_286354076.1, 1140 aa)
  (6S)-5-methyl-5,6,7,8-tetrahydrofolate + L-homocysteine = (6S)-5,6,7,8-tetrahydrofolate + L-methionine
- MetK, S-adenosylmethionine synthetase (COG0192; EC 2.5.1.6): QUD34_RS12060 (WP_286353958.1, 380 aa)
  L-methionine + ATP + H2O = S-adenosyl-L-methionine + phosphate + diphosphate
Not found in this genome: MET2 (COG2021), MetE (COG0620), MetK2 (COG1812)

Pathway or system: Methionine biosynthesis.
